Pathway: Teichoic acid biosynthesis - Kitasatospora aureofaciens
KEGG pathway kau00552
Organism: Kitasatospora aureofaciens (Prokaryotes > Bacteria > Actinomycetota > Kitasatospora)
Derived from the reference map by orthology, which does not show that the pathway is active here.
Class: Metabolism > Glycan biosynthesis and metabolism

Reactions:
- di-trans,poly-cis-Undecaprenyl diphosphate => di-trans,poly-cis-Undecaprenyl phosphate. di-trans,poly-cis-Undecaprenyl diphosphate + H2O <=> di-trans,poly-cis-Undecaprenyl phosphate + Orthophosphate (R05627, EC 3.6.1.27). Catalysed by undecaprenyl-diphosphatase: B6264_10195; undecaprenyl-diphosphatase: B6264_09930.
- UDP-N-acetyl-D-glucosamine + di-trans,poly-cis-Undecaprenyl phosphate => N-Acetyl-alpha-D-glucosaminyl-diphospho-ditrans,octacis-undecaprenol. UDP-N-acetyl-D-glucosamine + di-trans,poly-cis-Undecaprenyl phosphate <=> N-Acetyl-alpha-D-glucosaminyl-diphospho-ditrans,octacis-undecaprenol + UMP (R12859, EC 2.7.8.33). Catalysed by UDP-GlcNAc:undecaprenyl-phosphate/decaprenyl-phosphate GlcNAc-1-phosphate transferase: B6264_07005.
- CDP-glycerol + 4-O-[(2R)-1-Glycerophospho]-N-acetyl-beta-D-mannosaminyl-(1->4)-N-acetyl-alpha-D-glucosaminyl-diphospho-ditrans,octacis-undecaprenol => PolyGroP-WTA. n CDP-glycerol + 4-O-[(2R)-1-Glycerophospho]-N-acetyl-beta-D-mannosaminyl-(1->4)-N-acetyl-alpha-D-glucosaminyl-diphospho-ditrans,octacis-undecaprenol <=> n CMP + PolyGroP-WTA (R12861, EC 2.7.8.12). Catalysed by CDP-glycerol glycerophosphotransferase: B6264_14820, B6264_14825.
- UDP-D-glucose + 1,2-Diacyl-sn-glycerol => beta-Glc-DAG. UDP-D-glucose + 1,2-Diacyl-sn-glycerol <=> UDP + beta-Glc-DAG (R12898, EC 2.4.1.315). Catalysed by processive 1,2-diacylglycerol beta-glucosyltransferase: B6264_29160.
- UDP-D-glucose + beta-Glc-DAG => Glc2-DAG. UDP-D-glucose + beta-Glc-DAG <=> UDP + Glc2-DAG (R12899, EC 2.4.1.315). Catalysed by processive 1,2-diacylglycerol beta-glucosyltransferase: B6264_29160.
